Organism: Thermodesulfovibrio aggregans. Proteins placed by automatic annotation (unreviewed entries).

Sub-pathway: protoheme from protoporphyrin-IX
Step 1 of 1: protoporphyrin ferrochelatase (EC 4.98.1.1); coproporphyrin ferrochelatase (EC 4.99.1.9). Genes: hemH (TAGGR_1183, A0A0U9HUH1)
  heme b + 2 H(+) = protoporphyrin IX + Fe(2+) [RHEA:22584]
  Fe-coproporphyrin III + 2 H(+) = coproporphyrin III + Fe(2+) [RHEA:49572]

Not placed at a step:
Member: coproporphyrinogen III oxidase (coproporphyrin-forming) (EC 1.3.3.15). Genes: TAGGR_111 (A0A0U9HL65)
  coproporphyrinogen III + 3 O2 = coproporphyrin III + 3 H2O2 [RHEA:43436]

Pathway: protoheme biosynthesis (porphyrin-containing compound metabolism) in Thermodesulfovibrio aggregans.
